Organism: Nonomuraea terrae. Proteins placed by automatic annotation (unreviewed entries).

Sub-pathway: N-formimidoyl-L-glutamate from L-histidine
Step 1 of 3: histidine ammonia-lyase (EC 4.3.1.3). Genes: hutH (E1286_42400, A0A4R4XQC0)
  L-histidine = trans-urocanate + NH4(+) [RHEA:21232]
Step 2 of 3: urocanate hydratase (EC 4.2.1.49). Genes: hutU (E1286_33570, A0A4R4Y920)
  4-imidazolone-5-propanoate = trans-urocanate + H2O [RHEA:13101]
Step 3 of 3: imidazolonepropionase (EC 3.5.2.7). Genes: hutI (E1286_33530, A0A4R4Y931)
  4-imidazolone-5-propanoate + H2O = N-formimidoyl-L-glutamate [RHEA:23660]

Pathway: L-histidine degradation into L-glutamate (amino-acid degradation) in Nonomuraea terrae.
